sporopollenin precursors biosynthesis

Organism: Oryza punctata
Source: OpunctataCyc enzyme list, placed on PMN pathways by enzyme name (computationally predicted pathway/genome database)

Identifier: PWY-6733
Synonyms: sporopollenin monomer biosynthesis
Pathway class: Metabolic Clusters; Plant Cell Structures
Evidence in the reference record: experimental
References: PMID 21193572

Summary (from the reference record of this pathway):
Sporopollenin is a complex polymer that constitutes the outer (exine) layer of spores and pollen wall. The sporopollenin polymer confers on the exine physical strength, chemical inertness and elasticity. The chemical composition of sporopollenin remains poorly characterized due to its extreme resistance to chemical and biological degradations. However limited data indicates the presence of aliphatic polyhydroxy compounds and phenolic hydroxyl groups [PMID 14713155]. Several genes and their encoded enzymes involved in sporopollenin biosynthesis have been identified in the recent years [PMID 21193572, 19700560, 21193570, 17496121, 19218397]. The genetic and biochemical data further suggest that sporopollenin components include hydroxylated fatty acids and their derived tetraketide α-pyrones. The sporopollenin components are presumably coupled with ester and ether linkages. Nonetheless, the exact chemical nature of the sporopollenin polymer and its components still remains to be elucidated. For example, although in vitro enzyme characterization supports the presence of tetraketide α-pyrones but their occurrence in Arabidopsis has not been reported. CYP704B1, CYP703A2, ACOS5, PKSA, PKSB, TKPR1 and TKPR2 are tightly co-expressed.

Reaction steps:
1. lauroyl-CoA + H2O => H+ + laurate + coenzyme A (EC 3.1.2.2; RXN-9627)
   no enzyme is linked to this step in the database
2. laurate + NADPH + dioxygen + H+ => 7-hydroxylaurate + NADP+ + H2O (EC 1.14.13.206; RXN-12186)
   enzyme: laurate 7-monooxygenase, encoded by OPUNC08G01940
3. coenzyme A + 7-hydroxylaurate + ATP => 7-hydroxylauroyl-CoA + diphosphate + AMP (EC 6.2.1.3; RXN-12184)
   no enzyme is linked to this step in the database
4. 7-hydroxylauroyl-CoA + 3 malonyl-CoA + 2 H+ => 2-(8-hydroxy-2-oxotridecyl)-6-oxopyran-4-olate + 3 CO2 + 4 coenzyme A (RXN-16407)
   enzyme: tetraketide alpha-pyrone synthase, encoded by OPUNC07G10340
5. 2-(8-hydroxy-2-oxotridecyl)-6-oxopyran-4-olate + NADPH + H+ => 2-(2,8-dihydroxytridecyl)-6-oxopyran-4-olate + NADP+ (EC 1.1.1; RXN-16406)
   enzyme: tetraketide alpha-pyrone reductase, encoded by OPUNC08G18560, OPUNC08G18590, OPUNC09G13420, OPUNC01G01540
6. 7-hydroxylauroyl-CoA + 2 NADPH + 2 H+ => dodecane-1,7-diol + coenzyme A + 2 NADP+ (EC 1.2.1.84; RXN-16408)
   no enzyme is linked to this step in the database
   follows step 3
7. stearoyl-CoA + H2O => H+ + stearate + coenzyme A (EC 3.1.2.2; RXN-9624)
   no enzyme is linked to this step in the database
8. stearate + dioxygen + a reduced [NADPH-hemoprotein reductase] => 18-hydroxystearate + an oxidized [NADPH-hemoprotein reductase] + H2O (EC 1.14.14.80; RXN-16399)
   no enzyme is linked to this step in the database
9. 18-hydroxystearate + coenzyme A + ATP => 18-hydroxystearoyl-CoA + diphosphate + AMP (EC 6.2.1.3; RXN-16401)
   no enzyme is linked to this step in the database
10. 18-hydroxystearoyl-CoA + 2 NADPH + 2 H+ => 1,18-octadecane-diol + coenzyme A + 2 NADP+ (EC 1.2.1.84; RXN-16405)
   no enzyme is linked to this step in the database
11. oleoyl-CoA + H2O => H+ + oleate + coenzyme A (EC 3.1.2.2; RXN-9666)
   no enzyme is linked to this step in the database
12. oleate + dioxygen + a reduced [NADPH-hemoprotein reductase] => 18-hydroxyoleate + an oxidized [NADPH-hemoprotein reductase] + H2O (EC 1.14.14.80; RXN-16400)
   enzyme: oleate 18-hydroxylase, encoded by OPUNC03G04830
13. 18-hydroxyoleate + coenzyme A + ATP => 18-hydroxyoleoyl-CoA + diphosphate + AMP (EC 6.2.1.3; RXN-16402)
   no enzyme is linked to this step in the database
14. 18-hydroxyoleoyl-CoA + 2 NADPH + 2 H+ => (9Z)-octadec-9-ene-1,18-diol + coenzyme A + 2 NADP+ (EC 1.2.1.84; RXN-16404)
   no enzyme is linked to this step in the database
15. palmitoyl-CoA + H2O => H+ + palmitate + coenzyme A (EC 3.1.2.2; PALMITOYL-COA-HYDROLASE-RXN)
   enzyme: palmitoyl-CoA thioesterase, encoded by OPUNC01G38430, OPUNC09G15000, OPUNC04G19060
16. palmitate + dioxygen + a reduced [NADPH-hemoprotein reductase] => 16-hydroxypalmitate + an oxidized [NADPH-hemoprotein reductase] + H2O (EC 1.14.14.80; RXN-16398)
   no enzyme is linked to this step in the database
17. 16-hydroxypalmitate + coenzyme A + ATP => 16-hydroxypalmitoyl-CoA + diphosphate + AMP (EC 6.2.1.3; RXN-16389)
   no enzyme is linked to this step in the database
18. 16-hydroxypalmitoyl-CoA + 2 NADPH + 2 H+ => 1,16-hexadecane-diol + coenzyme A + 2 NADP+ (EC 1.2.1.84; RXN-16403)
   no enzyme is linked to this step in the database

Genes (10): OPUNC08G01940, OPUNC07G10340, OPUNC08G18560, OPUNC08G18590, OPUNC09G13420, OPUNC01G01540, OPUNC03G04830, OPUNC01G38430, OPUNC09G15000, OPUNC04G19060
